Photosystem II in Nostoc azollae 0708

Genome GCF_000196515.1 (Cyanobacteriota); 25 of 26 orthologous groups present.

- PsbA, Photosystem II reaction center D1, PsbA (COG5716): AAZO_RS04005 (WP_013190271.1, 360 aa), AAZO_RS05140 (WP_013190434.1, 351 aa), AAZO_RS07890 (WP_013190836.1, 360 aa)
- PsbB, Photosystem II reaction center chlorophyll a-binding protein CP47, PsbB (COG5717): AAZO_RS19525 (WP_013192568.1, 509 aa)
- PsbC, Photosystem II reaction center chlorophyll a-binding protein CP43, PsbC (COG5718): AAZO_RS05145 (WP_013190435.1, 461 aa)
- PsbE, Photosystem II cytochrome b559 alpha subunit, PsbE (COG5720): AAZO_RS05940 (WP_013190557.1, 82 aa)
- PsbF, Photosystem II cytochrome b559 beta chain, PsbF (COG5721): AAZO_RS29020 (WP_013190556.1, 45 aa)
- PsbH, Photosystem II reaction center 10 kDa phosphoprotein, PsbH (COG5722): AAZO_RS09145 (WP_013191029.1, 67 aa)
- PsbI, Photosystem II reaction center protein I, PsbI, oxygen-evolving center (COG5723): AAZO_RS08185 (WP_013190888.1, 38 aa)
- PsbJ, Photosystem II reaction center protein J, PsbJ (COG5724): AAZO_RS05935 (WP_013190555.1, 39 aa)
- PsbK, Photosystem II reaction center protein K, PsbK (COG5725): AAZO_RS28385 (WP_013190042.1, 45 aa)
- PsbL, Photosystem II reaction center protein L, PsbL (COG5726): AAZO_RS29015 (WP_081462709.1, 39 aa)
- PsbM, Photosystem II reaction center protein M, PsbM (COG5727): AAZO_RS28380 (WP_013190040.1, 37 aa)
- PsbN, Photosystem II reaction center protein N, PsbN (COG5728): AAZO_RS09150 (WP_013191031.1, 45 aa)
- PsbO, Photosystem II reaction center Mn-stabilizing protein, PsbO (COG5729): AAZO_RS09040 (WP_013191007.1, 277 aa)
- PsbP, Photosystem II reaction center protein P, PsbP (COG5730): AAZO_RS00435 (WP_013189766.1, 181 aa)
- PsbT, Photosystem II reaction center protein T, PsbT/Ycf8 (COG5731): AAZO_RS31400 (WP_013192567.1, 35 aa)
- PsbW, Photosystem II reaction center protein W, PsbW/Psb28/Ycf79 (COG5732): AAZO_RS03435 (WP_013190184.1, 111 aa)
- PsbX, Photosystem II reaction center protein X, PsbX (COG5733): AAZO_RS00250 (WP_013189728.1, 39 aa)
- PsbY, Photosystem II reaction center protein Y, PsbY (COG5734): AAZO_RS01540 (WP_013189929.1, 41 aa)
- PsbZ, Photosystem II reaction center protein Z, PsbZ/Ycf9 (COG5735): AAZO_RS20405 (WP_041643540.1, 62 aa)
- Psb27, Photosystem II reaction center 11 kD protein, Psb27 (COG5736): AAZO_RS00905 (WP_041642284.1, 132 aa)
- PsbU, Photosystem II 12 kDa extrinsic protein PsbU (COG5737): AAZO_RS02155 (WP_041642372.1, 142 aa)
- PsbV, Photosystem II cytochrome c550, PsbV (COG5738): AAZO_RS04680 (WP_013190371.1, 163 aa)
- PsbQ, Photosystem II oxygen-evolving enhancer PsbQ/CyanoQ (COG5739): AAZO_RS07000 (WP_013190698.1, 153 aa)
- THF1, Photosystem II biogenesis protein Psb29 (thylakoid formation protein THF1) (COG5740): AAZO_RS12440 (WP_013191519.1, 235 aa)
- Ycf12, Photosystem II subunit Psb30 (=Ycf12) (COG5741): AAZO_RS15110 (WP_013191912.1, 39 aa)
Not found in this genome: PsbD (COG5719)
